Proteasomal Pup-dependent pathway in Corynebacterium matruchotii ATCC 14266

Class: Protein degradation. Proteins placed by automatic annotation (unreviewed entries).

Other members. Genes: pafA (HMPREF0299_6397, E0DEW1), pup (HMPREF0299_6398, E0DEW2)
